# Carbohydrate metabolism > oxidative pentose phosphate pathway > oxidative phase > 6-phosphogluconate dehydrogenase

Organism: Musa acuminata
Source: MapMan bin assignment (PLAZA 5.0)

Genes assigned to this bin (4):
Ma05_g03420 Ma02_g08060 Ma03_g17510 Ma02_g19710

Identifier: 3.9.1.3
Parent bin: Carbohydrate metabolism > oxidative pentose phosphate pathway > oxidative phase
